Organism: Equus caballus

Receptors in cell-cell communication lists:
- GPIHBP1: listed by ConnectomeDB2025; inferred from the human pair; PMID 17403372
- LRP1: listed by ConnectomeDB2025; inferred from the human pair; PMID 1281473, 7510694, 7989348
- LRP2: listed by ConnectomeDB2025; inferred from the human pair; PMID 7686151
- VLDLR: listed by ConnectomeDB2025; inferred from the human pair; PMID 7592875

Ligand: LPL